# Ascorbate and aldarate metabolism - Devosia rhodophyticola
KEGG pathway drp00053
Organism: Devosia rhodophyticola (Prokaryotes > Bacteria > Alphaproteobacteria > Devosia)
The steps and any description are KEGG's general ones. This genome's genes are matched to them by orthology.
Class: Metabolism > Carbohydrate metabolism

UDP-GlcA/GalA biosynthesis, UDP-Glc => UDP-GlcA => UDP-GalA (module M00999, complete in this genome)
(1) UDP-glucose => UDP-glucuronate. UDP-glucose + H2O + 2 NAD+ <=> UDP-glucuronate + 2 NADH + 2 H+ (R00286, EC 1.1.1.22). Catalysed by UDPglucose 6-dehydrogenase: PSQ90_00780.
(2) UDP-glucuronate <=> UDP-D-galacturonate (R01385, EC 5.1.3.6). Catalysed by UDP-glucuronate 4-epimerase: PSQ90_00775.

Further reactions
- L-Gulonate <=> L-Gulono-1,4-lactone. L-Gulono-1,4-lactone + H2O <=> L-Gulonate (R02933, EC 3.1.1.17). Catalysed by gluconolactonase: PSQ90_10930, PSQ90_13030.
- L-Galactose => L-Galactono-1,4-lactone. L-Galactose + NAD+ <=> L-Galactono-1,4-lactone + NADH + H+ (R07675, EC 1.1.1.122). Catalysed by D-threo-aldose 1-dehydrogenase: PSQ90_04405, PSQ90_05195, PSQ90_13015, PSQ90_13130.
- D-Glucuronolactone <=> D-Glucarate. D-Glucuronolactone + NAD+ + 2 H2O <=> D-Glucarate + NADH + H+ (R02957, EC 1.2.1.3). Catalysed by aldehyde dehydrogenase (NAD+): PSQ90_04850.
- D-Glucarate <=> 5-Dehydro-4-deoxy-D-glucarate. D-Glucarate <=> 5-Dehydro-4-deoxy-D-glucarate + H2O (R02752, EC 4.2.1.40). Catalysed by glucarate dehydratase: PSQ90_05295.
- 2,5-Dioxopentanoate <=> 2-Oxoglutarate. 2,5-Dioxopentanoate + NADP+ + H2O <=> 2-Oxoglutarate + NADPH + H+ (R00264, EC 1.2.1.3). Catalysed by aldehyde dehydrogenase (NAD+): PSQ90_04850.
- D-Glucarate <=> 2-Dehydro-3-deoxy-D-glucarate. D-Glucarate <=> 2-Dehydro-3-deoxy-D-glucarate + H2O (R08056, EC 4.2.1.40). Catalysed by glucarate dehydratase: PSQ90_05295.
- L-Lyxonate => 2-Dehydro-3-deoxy-L-arabinonate. L-Lyxonate <=> 2-Dehydro-3-deoxy-L-arabinonate + H2O (R12761, EC 4.2.1.176). Catalysed by L-lyxonate dehydratase: PSQ90_04415.
- 2-Dehydro-3-deoxy-L-arabinonate <=> 2,5-Dioxopentanoate. 2-Dehydro-3-deoxy-L-arabinonate <=> 2,5-Dioxopentanoate + H2O (R02278, EC 4.2.1.43). Catalysed by 2-keto-3-deoxy-L-arabinonate dehydratase: PSQ90_04410.
- D-Galacturonate => D-Galactaro-1,5-lactone. D-Galacturonate + NAD+ <=> D-Galactaro-1,5-lactone + NADH + H+ (R10841, EC 1.1.1.203). Catalysed by uronate dehydrogenase: PSQ90_09550.
- D-Galactaro-1,4-lactone <=> 5-Dehydro-4-deoxy-D-glucarate (R10847, EC 5.5.1.27). Catalysed by D-galactarolactone cycloisomerase: PSQ90_13080.

Modules complete in this genome
- UDP-GlcA/GalA biosynthesis, UDP-Glc => UDP-GlcA => UDP-GalA (M00999)
